Peptidoglycan recycling in Psychrobacter piscatorii

Class: Cell wall biogenesis. Proteins placed by automatic annotation (unreviewed entries).

Member: anhydro-N-acetylmuramic acid kinase (EC 2.7.1.170). Genes: anmK (AS194_00650, A0A0T6DVI2)
  1,6-anhydro-N-acetyl-beta-muramate + ATP + H2O = N-acetyl-D-muramate 6-phosphate + ADP + H(+) [RHEA:24952]
Member: UDP-N-acetylmuramate L-alanyl-gamma-D-glutamyl-meso-2,6-diaminoheptanedioate ligase (EC 6.3.2.45). Genes: mpl (AS194_08095, A0A0T6DRJ9)
  UDP-N-acetyl-alpha-D-muramate + L-alanyl-gamma-D-glutamyl-meso-2,6-diaminopimelate + ATP = UDP-N-acetyl-alpha-D-muramoyl-L-alanyl-gamma-D-glutamyl-meso-2,6-diaminopimelate + ADP + phosphate + H(+) [RHEA:29563]
Other members. Genes: nagZ (AS194_06215, A0A0T6DSK2)
